A KEGG organism pathway
Organism: Desulforamulus ruminis (Prokaryotes > Bacteria > Clostridia > Desulforamulus)
The steps and any description are KEGG's general ones. This genome's genes are matched to them by orthology.

Genes
- Desru_0181: transcription-repair coupling factor [K03723; EC 5.6.2.4]
- Desru_3614: excinuclease ABC, A subunit [K03701]
- Desru_3615: excinuclease ABC, B subunit [K03702]
- Desru_3608: excinuclease ABC, C subunit [K03703]
- Desru_0080: ATP-dependent DNA helicase replicase [K03657; EC 5.6.2.4]
- Desru_1298: ATP-dependent DNA helicase PcrA [K03657; EC 5.6.2.4]
- Desru_2499: DNA polymerase I [K02335; EC 2.7.7.7]
- Desru_1300: DNA ligase, NAD-dependent [K01972; EC 6.5.1.2]

The pathway described above: Nucleotide excision repair - Desulforamulus ruminis
KEGG pathway dru03420
Class: Genetic Information Processing > Replication and repair
